Nicotinate and nicotinamide metabolism - Triticum dicoccoides (wild emmer wheat)
KEGG pathway tdc00760
Organism: Triticum dicoccoides (wild emmer wheat) (Eukaryotes > Plants > Monocots > Grass family)
Genes are placed on KEGG's reference pathway by orthology. The organism may not use every step.
Class: Metabolism > Metabolism of cofactors and vitamins

NAD biosynthesis, aspartate => quinolinate => NAD (module M00115, complete in this genome)
1) L-Aspartate => Iminoaspartate. L-Aspartate + Oxygen <=> Iminoaspartate + Hydrogen peroxide (R00481, EC 1.4.3.16). Catalysed by L-aspartate oxidase: 119315038, 119322899.
2) Iminoaspartate => Quinolinate. Quinolinate + 2 H2O + Orthophosphate <=> Iminoaspartate + Glycerone phosphate (R04292, EC 2.5.1.72). Catalysed by quinolinate synthase: 119300730, 119308035.
3) Quinolinate => Nicotinate D-ribonucleotide. Nicotinate D-ribonucleotide + Diphosphate + CO2 <=> Quinolinate + 5-Phospho-alpha-D-ribose 1-diphosphate (R03348, EC 2.4.2.19). Catalysed by nicotinate-nucleotide pyrophosphorylase (carboxylating): 119302847, 119311543.
4) Nicotinate D-ribonucleotide <=> Deamino-NAD+. ATP + Nicotinate D-ribonucleotide <=> Diphosphate + Deamino-NAD+ (R03005, EC 2.7.7.1, 2.7.7.18). Catalysed by nicotinamide mononucleotide adenylyltransferase: 119318491, 119324334.
5) Deamino-NAD+ => NAD+. ATP + Deamino-NAD+ + L-Glutamine + H2O <=> AMP + Diphosphate + NAD+ + L-Glutamate (R00257, EC 6.3.5.1). Catalysed by NAD+ synthase (glutamine-hydrolysing): 119266987, 119274786.

Further reactions
  Nicotinate D-ribonucleotide <=> Nicotinate. Nicotinate D-ribonucleotide + Diphosphate + ADP + Orthophosphate <=> Nicotinate + 5-Phospho-alpha-D-ribose 1-diphosphate + ATP + H2O + H+ (R01724, EC 6.3.4.21). Catalysed by nicotinate phosphoribosyltransferase: 119287530, 119312709, 119355159, 119364286.
  Nicotinate D-ribonucleotide => Nicotinate D-ribonucleoside. Nicotinate D-ribonucleotide + H2O <=> Nicotinate D-ribonucleoside + Orthophosphate (R03346, EC 3.1.3.5, 3.1.3.-). Catalysed by 5'/3'-nucleotidase: 119268672, 119276568, 119315373, 119323337; pyrimidine and pyridine-specific 5'-nucleotidase: 119312675, 119353674, 119362848.
  Nicotinate D-ribonucleoside => Nicotinate. Nicotinate D-ribonucleoside + H2O <=> Nicotinate + D-Ribose (R10046, EC 3.2.2.3). Catalysed by uridine nucleosidase: 119267067, 119274887, 119320031, 119334642, 119336181, 119362240.
  Deamino-NAD+ => Nicotinate D-ribonucleotide. Deamino-NAD+ + H2O <=> AMP + Nicotinate D-ribonucleotide (R03004, EC 3.6.1.22, 3.6.1.9). Catalysed by ectonucleotide pyrophosphatase/phosphodiesterase family member 1/3: 119275037; NAD+ diphosphatase: 119287765, 119330966; ADP-ribose/NAD+ diphosphatase: 119329212, 119337559.
  Nicotinamide => Nicotinate. Nicotinamide + H2O <=> Nicotinate + Ammonia (R01268, EC 3.5.1.19). Catalysed by nicotinamidase: 119317050, 119323799.
  NAD+ => Nicotinamide D-ribonucleotide. NAD+ + H2O <=> AMP + Nicotinamide D-ribonucleotide (R00103, EC 3.6.1.22, 3.6.1.9). Catalysed by ectonucleotide pyrophosphatase/phosphodiesterase family member 1/3: 119275037; NAD+ diphosphatase: 119287765, 119330966; ADP-ribose/NAD+ diphosphatase: 119329212, 119337559.
  Nicotinamide D-ribonucleotide <=> NAD+. ATP + Nicotinamide D-ribonucleotide <=> Diphosphate + NAD+ (R00137, EC 2.7.7.1, 2.7.7.18). Catalysed by nicotinamide mononucleotide adenylyltransferase: 119318491, 119324334.
  NAD+ => NADP+. ATP + NAD+ <=> ADP + NADP+ (R00104, EC 2.7.1.23). Catalysed by NAD+ kinase: 119270547, 119277842, 119278699, 119286478, 119301331, 119308886, 119341582.
  NAD+ => Nicotinamide. NAD+ + Histone N6-acetyl-L-lysine + H2O <=> Nicotinamide + Histone-L-lysine + O-Acetyl-ADP-ribose + H+ (R10633, EC 2.3.1.286). Catalysed by NAD-dependent protein deacetylase/lipoamidase sirtuin 4: 119300796, 119347093; NAD-dependent protein deacetylase sirtuin 6: 119353086, SRT1 (119362167).
  NAD+ => Nicotinamide. NAD+ + Protein N6-acetyl-L-lysine + H2O <=> Nicotinamide + Protein lysine + O-Acetyl-ADP-ribose + H+ (R10634, EC 2.3.1.286). Catalysed by NAD-dependent protein deacetylase/lipoamidase sirtuin 4: 119300796, 119347093; NAD-dependent protein deacetylase sirtuin 6: 119353086, SRT1.
  Nicotinamide D-ribonucleotide => Nicotinamide-beta-riboside. Nicotinamide D-ribonucleotide + H2O <=> Nicotinamide-beta-riboside + Orthophosphate (R02323, EC 3.1.3.5, 3.1.3.-). Catalysed by 5'/3'-nucleotidase: 119268672, 119276568, 119315373, 119323337; pyrimidine and pyridine-specific 5'-nucleotidase: 119312675, 119353674, 119362848.
  Nicotinamide-beta-riboside => Nicotinamide. Nicotinamide-beta-riboside + H2O <=> Nicotinamide + D-Ribose (R01273, EC 3.2.2.3). Catalysed by uridine nucleosidase: 119267067, 119274887, 119320031, 119334642, 119336181, 119362240.

Modules complete in this genome
  NAD biosynthesis, aspartate => quinolinate => NAD (M00115)
